Methanogenesis from methylamine in Methanohalophilus euhalobius

Class: One-carbon metabolism. Proteins placed by automatic annotation (unreviewed entries).

Member: [methylamine--corrinoid protein] Co-methyltransferase (EC 2.1.1.248). Genes: SAMN06295989_10140 (A0A285EKA0), SAMN06295989_10123 (A0A285EN90), SAMN06295989_10121 (A0A285ENE9)
  Co(I)-[methylamine-specific corrinoid protein] + methylamine + H(+) = methyl-Co(III)-[methylamine-specific corrinoid protein] + NH4(+) [RHEA:26059]
